MapMan bin: Coenzyme metabolism > NAD/NADP biosynthesis > NAD homeostasis > nicotinate N-methyltransferase
Species: Triticum turgidum
Database: MapMan bin assignment (PLAZA 5.0)
Identifier: 7.9.6.1
Parent bin: Coenzyme metabolism > NAD/NADP biosynthesis > NAD homeostasis

Genes assigned to this bin (2):
- TRITD6Av1G222990
- TRITD6Bv1G223270
